Purine metabolism - Paraperibacillus marinus
KEGG pathway pmaf00230
Organism: Paraperibacillus marinus (Prokaryotes > Bacteria > Bacilli > Paraperibacillus)
Derived from the reference map by orthology, which does not show that the pathway is active here.
Only part of this genome's gene assignments is listed here.
Class: Metabolism > Nucleotide metabolism

[De novo purine biosynthesis, PRPP + glutamine => IMP (module M00048, complete in this genome)]
1) 5-Phospho-alpha-D-ribose 1-diphosphate + L-Glutamine => 5-Phosphoribosylamine. 5-Phosphoribosylamine + Diphosphate + L-Glutamate <=> L-Glutamine + 5-Phospho-alpha-D-ribose 1-diphosphate + H2O (R01072, EC 2.4.2.14). Catalysed by amidophosphoribosyltransferase: purF (V1498_02075).
2) 5-Phosphoribosylamine => 5'-Phosphoribosylglycinamide. ATP + 5-Phosphoribosylamine + Glycine <=> ADP + Orthophosphate + 5'-Phosphoribosylglycinamide (R04144, EC 6.3.4.13). Catalysed by phosphoribosylamine---glycine ligase: purD (V1498_02095).
3) 5'-Phosphoribosylglycinamide => 5'-Phosphoribosyl-N-formylglycinamide. 10-Formyltetrahydrofolate + 5'-Phosphoribosylglycinamide <=> Tetrahydrofolate + 5'-Phosphoribosyl-N-formylglycinamide (R04325, EC 2.1.2.2). Catalysed by phosphoribosylglycinamide formyltransferase 1: purN (V1498_02085).
4) 5'-Phosphoribosyl-N-formylglycinamide => 2-(Formamido)-N1-(5'-phosphoribosyl)acetamidine. ATP + 5'-Phosphoribosyl-N-formylglycinamide + L-Glutamine + H2O <=> ADP + Orthophosphate + 2-(Formamido)-N1-(5'-phosphoribosyl)acetamidine + L-Glutamate (R04463, EC 6.3.5.3). Catalysed by phosphoribosylformylglycinamidine synthase subunit PurS: purS (V1498_02060); phosphoribosylformylglycinamidine synthase subunit PurQ / glutaminase: purQ (V1498_02065); phosphoribosylformylglycinamidine synthase subunit PurL: purL (V1498_02070).
5) 2-(Formamido)-N1-(5'-phosphoribosyl)acetamidine => Aminoimidazole ribotide. ATP + 2-(Formamido)-N1-(5'-phosphoribosyl)acetamidine <=> ADP + Orthophosphate + Aminoimidazole ribotide (R04208, EC 6.3.3.1). Catalysed by phosphoribosylformylglycinamidine cyclo-ligase: purM (V1498_02080).
6) Aminoimidazole ribotide => 5-Carboxyamino-1-(5-phospho-D-ribosyl)imidazole. ATP + Aminoimidazole ribotide + HCO3- <=> ADP + Orthophosphate + 5-Carboxyamino-1-(5-phospho-D-ribosyl)imidazole (R07404, EC 6.3.4.18). Catalysed by 5-(carboxyamino)imidazole ribonucleotide synthase: purK (V1498_02045).
7) 5-Carboxyamino-1-(5-phospho-D-ribosyl)imidazole <=> 1-(5-Phospho-D-ribosyl)-5-amino-4-imidazolecarboxylate. Reaction R07405.
8) 1-(5-Phospho-D-ribosyl)-5-amino-4-imidazolecarboxylate <=> 1-(5'-Phosphoribosyl)-5-amino-4-(N-succinocarboxamide)-imidazole. ATP + 1-(5-Phospho-D-ribosyl)-5-amino-4-imidazolecarboxylate + L-Aspartate <=> ADP + Orthophosphate + 1-(5'-Phosphoribosyl)-5-amino-4-(N-succinocarboxamide)-imidazole (R04591, EC 6.3.2.6). Catalysed by phosphoribosylaminoimidazole-succinocarboxamide synthase: purC (V1498_02055).
9) 1-(5'-Phosphoribosyl)-5-amino-4-(N-succinocarboxamide)-imidazole <=> 1-(5'-Phosphoribosyl)-5-amino-4-imidazolecarboxamide. 1-(5'-Phosphoribosyl)-5-amino-4-(N-succinocarboxamide)-imidazole <=> Fumarate + 1-(5'-Phosphoribosyl)-5-amino-4-imidazolecarboxamide (R04559, EC 4.3.2.2). Catalysed by adenylosuccinate lyase: purB (V1498_02050).
10) 1-(5'-Phosphoribosyl)-5-amino-4-imidazolecarboxamide => 1-(5'-Phosphoribosyl)-5-formamido-4-imidazolecarboxamide. 10-Formyltetrahydrofolate + 1-(5'-Phosphoribosyl)-5-amino-4-imidazolecarboxamide <=> Tetrahydrofolate + 1-(5'-Phosphoribosyl)-5-formamido-4-imidazolecarboxamide (R04560, EC 2.1.2.3). Catalysed by phosphoribosylaminoimidazolecarboxamide formyltransferase / IMP cyclohydrolase: purH (V1498_02090).
11) 1-(5'-Phosphoribosyl)-5-formamido-4-imidazolecarboxamide <=> IMP. IMP + H2O <=> 1-(5'-Phosphoribosyl)-5-formamido-4-imidazolecarboxamide (R01127, EC 3.5.4.10). Catalysed by phosphoribosylaminoimidazolecarboxamide formyltransferase / IMP cyclohydrolase: purH.

[Adenine ribonucleotide biosynthesis, IMP => ADP,ATP (module M00049, complete in this genome)]
1) IMP => N6-(1,2-Dicarboxyethyl)-AMP. Reaction R01135.
2) N6-(1,2-Dicarboxyethyl)-AMP => AMP. N6-(1,2-Dicarboxyethyl)-AMP <=> Fumarate + AMP (R01083, EC 4.3.2.2). Catalysed by adenylosuccinate lyase: purB.
3) AMP <=> ADP. Reaction R00127 or R00333.
4) ADP <=> ATP. ATP + NDP <=> ADP + Nucleoside triphosphate (R00331, EC 2.7.4.6). Catalysed by nucleoside-diphosphate kinase: ndk (V1498_07970), ndk (V1498_13865).

[Guanine ribonucleotide biosynthesis, IMP => GDP,GTP (module M00050, partly present)]
1) IMP => Xanthosine 5'-phosphate. Reaction R01130.
2) Xanthosine 5'-phosphate => GMP. ATP + Xanthosine 5'-phosphate + Ammonia <=> AMP + Diphosphate + GMP (R01230, EC 6.3.5.2). Catalysed by GMP synthase (glutamine-hydrolysing): guaA (V1498_01975). Alternatively: ATP + Xanthosine 5'-phosphate + L-Glutamine + H2O <=> AMP + Diphosphate + GMP + L-Glutamate (R01231, EC 6.3.5.2). Catalysed by GMP synthase (glutamine-hydrolysing): guaA.
3) GMP <=> GDP. ATP + GMP <=> ADP + GDP (R00332, EC 2.7.4.8). Catalysed by guanylate kinase: gmk (V1498_14655).
4) GDP <=> GTP. ATP + GDP <=> ADP + GTP (R00330, EC 2.7.4.6). Catalysed by nucleoside-diphosphate kinase: ndk.

[Further reactions]
* Inosine <=> Hypoxanthine. Inosine + Orthophosphate <=> Hypoxanthine + alpha-D-Ribose 1-phosphate (R01863, EC 2.4.2.1). Catalysed by purine-nucleoside phosphorylase: deoD (V1498_08585).
* Guanosine <=> Guanine. Guanosine + Orthophosphate <=> Guanine + alpha-D-Ribose 1-phosphate (R02147, EC 2.4.2.1). Catalysed by purine-nucleoside phosphorylase: deoD.
* Adenine => Hypoxanthine. Adenine + H2O <=> Hypoxanthine + Ammonia (R01244, EC 3.5.4.2). Catalysed by adenine deaminase: V1498_02170.
* Hypoxanthine => IMP. IMP + Diphosphate <=> Hypoxanthine + 5-Phospho-alpha-D-ribose 1-diphosphate (R01132, EC 2.4.2.8). Catalysed by hypoxanthine phosphoribosyltransferase: hpt (V1498_00380).
* Adenine <=> Deoxyadenosine. Deoxyadenosine + Orthophosphate <=> Adenine + 2-Deoxy-D-ribose 1-phosphate (R02557, EC 2.4.2.1). Catalysed by purine-nucleoside phosphorylase: deoD.
* dADP <=> dATP. ATP + dADP <=> ADP + dATP (R01137, EC 2.7.4.6). Catalysed by nucleoside-diphosphate kinase: ndk.
* Deoxyinosine <=> Hypoxanthine. Deoxyinosine + Orthophosphate <=> Hypoxanthine + 2-Deoxy-D-ribose 1-phosphate (R02748, EC 2.4.2.1). Catalysed by purine-nucleoside phosphorylase: deoD.
* Adenosine <=> Adenine. Adenosine + Orthophosphate <=> Adenine + alpha-D-Ribose 1-phosphate (R01561, EC 2.4.2.1). Catalysed by purine-nucleoside phosphorylase: deoD.
* Xanthine => Xanthosine 5'-phosphate. Xanthosine 5'-phosphate + Diphosphate <=> Xanthine + 5-Phospho-alpha-D-ribose 1-diphosphate (R02142, EC 2.4.2.8). Catalysed by hypoxanthine phosphoribosyltransferase: hpt.
* Xanthosine <=> Xanthine. Xanthosine + Orthophosphate <=> Xanthine + alpha-D-Ribose 1-phosphate (R02297, EC 2.4.2.1). Catalysed by purine-nucleoside phosphorylase: deoD.
* GMP => IMP. IMP + Ammonia + NADP+ <=> GMP + NADPH + H+ (R01134, EC 1.7.1.7). Catalysed by GMP reductase: guaC (V1498_19450).
* Guanine => GMP. GMP + Diphosphate <=> Guanine + 5-Phospho-alpha-D-ribose 1-diphosphate (R01229, EC 2.4.2.8). Catalysed by hypoxanthine phosphoribosyltransferase: hpt.
* dGDP <=> dGTP. ATP + dGDP <=> ADP + dGTP (R01857, EC 2.7.4.6). Catalysed by nucleoside-diphosphate kinase: ndk.
* dGMP <=> dGDP. ATP + dGMP <=> ADP + dGDP (R02090, EC 2.7.4.8). Catalysed by guanylate kinase: gmk.
* N6-Succino-2-amino-2'-deoxyadenylate => dZMP. N6-Succino-2-amino-2'-deoxyadenylate <=> dZMP + Fumarate (R12851, EC 4.3.2.2). Catalysed by adenylosuccinate lyase: purB.
* dZMP => dZDP. dZMP + ATP <=> dZDP + ADP (R12852, EC 2.7.4.8). Catalysed by guanylate kinase: gmk.
* dZDP => dZTP. dZDP + ATP <=> dZTP + ADP (R12853, EC 2.7.4.6). Catalysed by nucleoside-diphosphate kinase: ndk.
* Deoxyguanosine <=> Guanine. Deoxyguanosine + Orthophosphate <=> Guanine + 2-Deoxy-D-ribose 1-phosphate (R01969, EC 2.4.2.1). Catalysed by purine-nucleoside phosphorylase: deoD.
* GTP => Guanosine 3'-diphosphate 5'-triphosphate. ATP + GTP <=> AMP + Guanosine 3'-diphosphate 5'-triphosphate (R00429, EC 2.7.6.5). Catalysed by GTP diphosphokinase / guanosine-3',5'-bis(diphosphate) 3'-diphosphatase: V1498_05965.
* Guanosine 3',5'-bis(diphosphate) <=> GDP. Guanosine 3',5'-bis(diphosphate) + H2O <=> GDP + Diphosphate (R00336, EC 3.1.7.2). Catalysed by GTP diphosphokinase / guanosine-3',5'-bis(diphosphate) 3'-diphosphatase: V1498_05965.
* ITP => IDP. ITP + H2O <=> IDP + Orthophosphate (R00719, EC 3.6.1.73). Catalysed by inosine/xanthosine triphosphatase: V1498_04775.
* IDP <=> ITP. ATP + IDP <=> ADP + ITP (R00722, EC 2.7.4.6). Catalysed by nucleoside-diphosphate kinase: ndk.
* alpha-D-Ribose 1-phosphate <=> D-Ribose 5-phosphate (R01057, EC 5.4.2.7). Catalysed by phosphopentomutase: deoB (V1498_07610).
* dIDP <=> dITP. ATP + dIDP <=> ADP + dITP (R03530, EC 2.7.4.6). Catalysed by nucleoside-diphosphate kinase: ndk.
* Sulfate => Adenylyl sulfate. ATP + Sulfate <=> Diphosphate + Adenylyl sulfate (R00529, EC 2.7.7.4). Catalysed by sulfate adenylyltransferase: sat (V1498_04095).
* Adenylyl sulfate => 3'-Phosphoadenylyl sulfate. ATP + Adenylyl sulfate <=> ADP + 3'-Phosphoadenylyl sulfate (R00509, EC 2.7.1.25). Catalysed by adenylylsulfate kinase: cysC (V1498_04100).

[Modules complete in this genome]
* De novo purine biosynthesis, PRPP + glutamine => IMP (M00048)
* Adenine ribonucleotide biosynthesis, IMP => ADP,ATP (M00049)
